Legionella pneumophila FDAARGOS_779

Carbohydrate-active enzymes of this genome, by CAZy family (locus or protein name [GenBank protein]).
Taxonomy ID: 446
Lineage: cellular organisms; Bacteria; Pseudomonadati; Pseudomonadota; Gammaproteobacteria; Legionellales; Legionellaceae; Legionella
Glycoside Hydrolases (GH) in 20 proteins; GlycosylTransferases (GT) in 22 proteins; Carbohydrate Esterases (CE) in 2 proteins; Carbohydrate-Binding Modules (CBM) in 5 proteins

GH3 (2): FIU05_01190 [QDD14410.1]; FIU05_15075 [QDD17051.1]
GH5 (1): FIU05_04900 [QDD15119.1]
GH13 (3): FIU05_03630 [QDD14882.1]; FIU05_03640 [QDD14884.1]; FIU05_08125 [QDD15731.1]
GH15 (1): FIU05_12750 [QDD16612.1]
GH18 (2): FIU05_06475 [QDD15420.1]; FIU05_00795 [QDD14333.1]
GH23 (1): FIU05_13965 [QDD16838.1]
GH23+CBM50+CBM50 (1): FIU05_00830 [QDD14339.1]
GH23+CBM50+CBM50+CBM50 (1): FIU05_01735 [QDD14511.1]
GH33 (1): FIU05_10240 [QDD16138.1]
GH73 (1): FIU05_01360 (FlgJ) [QDD14444.1]
GH102 (2): FIU05_05300 [QDD15197.1]; FIU05_08215 [QDD15749.1]
GH103 (2): FIU05_10130 [QDD16116.1]; FIU05_04670 (MltB) [QDD15078.1]
GHnc (2): FIU05_02325 [QDD14626.1]; FIU05_02815 [QDD14724.1]
GT2 (6): FIU05_14525 (fragment) [QDD16948.1]; FIU05_14540 [QDD16951.1]; FIU05_02305 [QDD14622.1]; FIU05_14535 [QDD16950.1]; FIU05_14745 [QDD16990.1]; FIU05_07855 [QDD15678.1]
GT4 (2): FIU05_10020 [QDD16094.1]; FIU05_03440 [QDD14845.1]
GT9 (1): FIU05_08980 [QDD15895.1]
GT19 (2): FIU05_02125 [QDD14587.1]; FIU05_10270 [QDD16144.1]
GT28 (1): FIU05_14680 [QDD16977.1]
GT30 (1): FIU05_07110 [QDD15542.1]
GT32 (1): FIU05_05215 [QDD15181.1]
GT51 (2): FIU05_15290 [QDD17093.1]; FIU05_03600 (PbpC) [QDD14877.1]
GT88 (3): FIU05_02110 [QDD14584.1]; FIU05_02715 [QDD14704.1]; FIU05_09820 [QDD16054.1]
GT119 (2): FIU05_08575 (FtsW) [QDD15816.1]; FIU05_02145 (RodA) [QDD14590.1]
GT121 (1): FIU05_14750 [QDD16991.1]
CE4 (1): FIU05_03465 [QDD14850.1]
CE11 (1): FIU05_08540 [QDD15809.1]
CBM50 (3): FIU05_01680 [QDD14500.1]; FIU05_08480 [QDD15798.1]; FIU05_09000 [QDD15899.1]